Organism: Thaumasiovibrio subtropicus C4V358, genome GCF_019703835.1 (Gammaproteobacteria); 8 of 9 orthologous groups of one pathway present.

- SecA, Preprotein translocase subunit SecA (COG0653): TSUB_RS02285 (WP_087016593.1, 906 aa)
- SecB, Preprotein translocase subunit SecB (COG1952): TSUB_RS00840 (WP_087023433.1, 158 aa)
- SecE, Preprotein translocase subunit SecE (COG0690): TSUB_RS15310 (WP_087020297.1, 125 aa)
- SecG, Protein translocase subunit SecG (COG1314): TSUB_RS02650 (WP_087023918.1, 107 aa)
- SecY, Preprotein translocase subunit SecY (COG0201): TSUB_RS01365 (WP_087017507.1, 441 aa)
- Srp, Signal recognition particle GTPase Srp/Ffh (COG0541): TSUB_RS03255 (WP_087018095.1, 455 aa)
- FtsY, Signal recognition particle GTPase FtsY (COG0552): TSUB_RS15515 (WP_221274549.1, 423 aa)
- YidC, Membrane protein insertase Oxa1/YidC/SpoIIIJ (COG0706): TSUB_RS00015 (WP_087023655.1, 534 aa)
Not found in this genome: Oxa1 (COG1422)

Pathway or system: Sec pathway.
